A KEGG organism pathway
Organism: Cannabis sativa (hemp) (Eukaryotes > Plants > Eudicots > Hemp family)
Derived from the reference map by orthology, which does not show that the pathway is active here.

## Reaction sequence 1
1) D-Fructose 6-phosphate => D-Mannose 6-phosphate. D-Mannose 6-phosphate <=> D-Fructose 6-phosphate (R00772, EC 5.3.1.8). Catalysed by mannose-6-phosphate isomerase: 115722501.
2) D-Mannose 6-phosphate <=> D-Mannose 1-phosphate (R01818, EC 5.4.2.8). Catalysed by phosphomannomutase: 115706546.
3) D-Mannose 1-phosphate => GDP-mannose. GTP + D-Mannose 1-phosphate <=> Diphosphate + GDP-mannose (R00885, EC 2.7.7.13). Catalysed by mannose-1-phosphate guanylyltransferase: 115698098, 115704726, 115710270, 133030348.
4) GDP-mannose <=> GDP-L-galactose (R00889, EC 5.1.3.18). Catalysed by GDP-D-mannose 3', 5'-epimerase: 115719031, 115724084.
5) GDP-L-galactose => beta-L-Galactose 1-phosphate. GDP-L-galactose + D-Mannose 1-phosphate <=> beta-L-Galactose 1-phosphate + GDP-mannose (R07678, EC 2.7.7.69). Catalysed by GDP-L-galactose phosphorylase: 115697215, 115725518.
6) beta-L-Galactose 1-phosphate => L-Galactose. beta-L-Galactose 1-phosphate + H2O <=> L-Galactose + Orthophosphate (R07674, EC 3.1.3.93). Catalysed by inositol-phosphate phosphatase / L-galactose 1-phosphate phosphatase: 115707333; inositol-phosphate phosphatase / L-galactose 1-phosphate phosphatase / histidinol-phosphatase: 115695844.
7) L-Galactose => L-Galactono-1,4-lactone. L-Galactose + NAD+ <=> L-Galactono-1,4-lactone + NADH + H+ (R07675, EC 1.1.1.316). Catalysed by L-galactose dehydrogenase: 115704241, 133033188.
8) L-Galactono-1,4-lactone => Ascorbate. L-Galactono-1,4-lactone + 2 Ferricytochrome c <=> Ascorbate + 2 Ferrocytochrome c + 2 H+ (R00640, EC 1.3.2.3). Catalysed by L-galactono-1,4-lactone dehydrogenase: 115711288.

## Reaction sequence 2
1) myo-Inositol => D-Glucuronate. myo-Inositol + Oxygen <=> D-Glucuronate + H2O (R01184, EC 1.13.99.1). Catalysed by inositol oxygenase: 115705058, 115707556, 115707575, 115722958.
2) D-Glucuronate <=> D-Glucuronate 1-phosphate. ATP + D-Glucuronate <=> ADP + D-Glucuronate 1-phosphate (R01476, EC 2.7.1.43). Catalysed by glucuronokinase: 115699491.
3) D-Glucuronate 1-phosphate => UDP-glucuronate. UTP + D-Glucuronate 1-phosphate <=> Diphosphate + UDP-glucuronate (R01381, EC 2.7.7.64). Catalysed by UDP-sugar pyrophosphorylase: 115698731, 115709730.

## Reaction sequence 3
1) UDP-glucose => UDP-glucuronate. UDP-glucose + H2O + 2 NAD+ <=> UDP-glucuronate + 2 NADH + 2 H+ (R00286, EC 1.1.1.22). Catalysed by UDPglucose 6-dehydrogenase: 115700715.
2) UDP-glucuronate <=> UDP-D-galacturonate (R01385, EC 5.1.3.6). Catalysed by UDP-glucuronate 4-epimerase: 115694784, 115706328, 115716429, 115722406.

## Further reactions
* D-Glucuronate <=> L-Gulonate. L-Gulonate + NADP+ <=> D-Glucuronate + NADPH + H+ (R01481, EC 1.1.1.2). Catalysed by alcohol dehydrogenase (NADP+): 115696860, 115697632, 115698079, 115722490.
* L-Gulono-1,4-lactone => L-xylo-Hexulonolactone. L-Gulono-1,4-lactone + Oxygen <=> L-xylo-Hexulonolactone + Hydrogen peroxide (R03184, EC 1.1.3.8). Catalysed by L-gulonolactone oxidase: 115704717, 115704776, 115705069.
* D-Glucuronolactone <=> D-Glucarate. D-Glucuronolactone + NAD+ + 2 H2O <=> D-Glucarate + NADH + H+ (R02957, EC 1.2.1.3). Catalysed by aldehyde dehydrogenase (NAD+): 115695191, 115707863, 115709636, 115712756, 115714851, 115715183, 115721408; aldehyde dehydrogenase family 7 member A1: 115706478.
* 2,5-Dioxopentanoate <=> 2-Oxoglutarate. 2,5-Dioxopentanoate + NADP+ + H2O <=> 2-Oxoglutarate + NADPH + H+ (R00264, EC 1.2.1.3). Catalysed by aldehyde dehydrogenase (NAD+): 115695191, 115707863, 115709636, 115712756, 115714851, 115715183, 115721408.
* Ascorbate => Dehydroascorbate. Oxygen + 2 Ascorbate <=> 2 Dehydroascorbate + 2 H2O (R00068, EC 1.10.3.3). Catalysed by L-ascorbate oxidase: 115697018, 115697816, 115719238, 115719239, 133032943, 133032945.
* Dehydroascorbate <=> Ascorbate. Dehydroascorbate + 2 Glutathione <=> Glutathione disulfide + Ascorbate (R01108, EC 1.8.5.1). Catalysed by glutathione dehydrogenase/transferase: 115698725, 115702075, 115702896, 115707810.
* Monodehydroascorbate => Ascorbate. NAD+ + 2 Ascorbate <=> NADH + 2 Monodehydroascorbate + H+ (R00095, EC 1.6.5.4). Catalysed by monodehydroascorbate reductase (NADH): 115699645, 115709328, 115716638, 115724575.
* Ascorbate => Dehydroascorbate. Ascorbate + 2 Ferricytochrome c <=> Dehydroascorbate + 2 Ferrocytochrome c + 2 H+ (R07679, EC 1.3.2.3). Catalysed by L-galactono-1,4-lactone dehydrogenase: 115711288.
* Ascorbate => Monodehydroascorbate. 2 Ascorbate + Hydrogen peroxide <=> 2 Monodehydroascorbate + 2 H2O (R09540, EC 1.11.1.11). Catalysed by L-ascorbate peroxidase: 115696324, 115702667, 115702668, 115704704, 115706904, 115707840, 115709468, 115711955, 115719381, 133030193, 133033256, 133039595.
* GDP-mannose <=> GDP-L-gulose (R07672, EC 5.1.3.18). Catalysed by GDP-D-mannose 3', 5'-epimerase: 115719031, 115724084.
* GDP-L-gulose <=> GDP-L-galactose (R07673, EC 5.1.3.-). Catalysed by GDP-D-mannose 3', 5'-epimerase: 115719031, 115724084.
* L-Galactonate <=> D-Galacturonate. L-Galactonate + NADP+ <=> D-Galacturonate + NADPH + H+ (R07676, EC 1.1.1.365). Catalysed by D-galacturonate reductase: 115723940.

## Compounds on the reference map, across all species
Pyruvate; 2-Oxoglutarate; UDP-glucose; Ascorbate; GDP-mannose; myo-Inositol; UDP-glucuronate; D-Glucuronate; D-Arabinose; D-Xylulose 5-phosphate; L-Arabinose; D-Galacturonate; 2,5-Dioxopentanoate; L-Arabinonate; D-Tagaturonate; UDP-D-galacturonate; 3-Dehydro-L-gulonate; D-Arabinono-1,4-lactone; 5-Dehydro-4-deoxy-D-glucarate; 2-Dehydro-3-deoxy-L-arabinonate; L-Gulonate; D-Glucarate; D-Arabinonate; D-Galactarate; L-Gulono-1,4-lactone; Monodehydroascorbate; L-Ribulose 5-phosphate; L-Arabinono-1,4-lactone; L-Galactono-1,4-lactone; 2-Hydroxy-3-oxopropanoate; Threonate; L-Galactose; GDP-L-galactose; D-Glucuronolactone; beta-D-Glucuronoside; 3-Dehydro-L-threonate; L-xylo-Hexulonolactone; L-Xylulose 5-phosphate; 2-Dehydro-3-deoxy-D-xylonate; 2-Dehydro-3-deoxy-D-glucarate; 1-Phospho-alpha-D-galacturonate; (4R,5S)-4,5,6-Trihydroxy-2,3-dioxohexanoate; D-Glucuronate 1-phosphate; L-Xylonate; L-Lyxonate; Dehydroascorbate; Dehydro-D-arabinono-1,4-lactone; 3-Dehydro-L-gulonate 6-phosphate; L-Gulose; L-Gulose 1-phosphate; GDP-L-gulose; beta-L-Galactose 1-phosphate; L-Galactonate; L-Ascorbate 6-phosphate; D-Galactaro-1,5-lactone; D-Galactaro-1,4-lactone; L-Galactono-1,5-lactone

Name of this pathway: Ascorbate and aldarate metabolism - Cannabis sativa (hemp)
KEGG pathway csav00053
Class: Metabolism > Carbohydrate metabolism

## Modules complete in this genome
* Ascorbate biosynthesis, plants, fructose-6P => ascorbate (M00114)
* UDP-GlcA/GalA biosynthesis, UDP-Glc => UDP-GlcA => UDP-GalA (M00999)
* UDP-GlcA biosynthesis, myo-inositol => GlcA => UDP-GlcA (M00994)

## Related pathways
* Citrate cycle (TCA cycle); Pentose and glucuronate interconversions; Fructose and mannose metabolism; Amino sugar and nucleotide sugar metabolism; Glyoxylate and dicarboxylate metabolism
